Coenzyme A biosynthesis in Tianweitania populi

Class: Cofactor biosynthesis. Proteins placed by automatic annotation (unreviewed entries).

Sub-pathway: CoA from (R)-pantothenate
Step 1 of 5: pantothenate kinase (EC 2.7.1.33). Genes: coaA (GCM10016234_26200, A0A8J3DXU2)
  (R)-pantothenate + ATP = (R)-4'-phosphopantothenate + ADP + H(+) [RHEA:16373]
Step 3 of 5: phosphopantothenoylcysteine decarboxylase (EC 4.1.1.36); phosphopantothenate--cysteine ligase (CTP) (EC 6.3.2.5). Genes: coaBC (GCM10016234_23390, A0A8J3GK79)
  N-[(R)-4-phosphopantothenoyl]-L-cysteine + H(+) = (R)-4'-phosphopantetheine + CO2 [RHEA:16793]
  (R)-4'-phosphopantothenate + L-cysteine + CTP = N-[(R)-4-phosphopantothenoyl]-L-cysteine + CMP + diphosphate + H(+) [RHEA:19397]
Step 4 of 5: pantetheine-phosphate adenylyltransferase (EC 2.7.7.3). Genes: coaD (GCM10016234_09680, A0A8J3GJG1)
  (R)-4'-phosphopantetheine + ATP + H(+) = 3'-dephospho-CoA + diphosphate [RHEA:19801]
Step 5 of 5: dephospho-CoA kinase (EC 2.7.1.24). Genes: coaE (GCM10016234_26420, A0A8J3DRE5)
  3'-dephospho-CoA + ATP = ADP + CoA + H(+) [RHEA:18245]
